A KEGG organism pathway
Organism: Escherichia coli BL21(DE3) (Prokaryotes > Bacteria > Enterobacteria > Escherichia)
The steps and any description are KEGG's general ones. This genome's genes are matched to them by orthology.

## Reaction sequence 1 (genes listed for only part of it)
1) trans-Cinnamate => cis-3-(3-Carboxyethenyl)-3,5-cyclohexadiene-1,2-diol. trans-Cinnamate + Oxygen + NADH + H+ <=> cis-3-(3-Carboxyethenyl)-3,5-cyclohexadiene-1,2-diol + NAD+ (R06783, EC 1.14.12.19). Catalysed by 3-phenylpropionate/trans-cinnamate dioxygenase ferredoxin reductase component: hcaD (ECD_02434); 3-phenylpropionate/trans-cinnamate dioxygenase subunit alpha: hcaE (ECD_02430); 3-phenylpropionate/trans-cinnamate dioxygenase subunit beta: hcaF (ECD_02431); 3-phenylpropionate/trans-cinnamate dioxygenase ferredoxin component: hcaC (ECD_02432).
2) cis-3-(3-Carboxyethenyl)-3,5-cyclohexadiene-1,2-diol => trans-2,3-Dihydroxycinnamate. cis-3-(3-Carboxyethenyl)-3,5-cyclohexadiene-1,2-diol + NAD+ <=> trans-2,3-Dihydroxycinnamate + NADH + H+ (R06785, EC 1.3.1.87). Catalysed by 2,3-dihydroxy-2,3-dihydrophenylpropionate dehydrogenase: hcaB (ECD_02433).
3) From the substrate of step 1: trans-Cinnamate => trans-3-Hydroxycinnamate. Reaction R06781. No gene is listed for this step.
4) trans-3-Hydroxycinnamate => trans-2,3-Dihydroxycinnamate. trans-3-Hydroxycinnamate + Oxygen + NADH + H+ <=> trans-2,3-Dihydroxycinnamate + H2O + NAD+ (R06787, EC 1.14.13.127). Catalysed by 3-(3-hydroxy-phenyl)propionate hydroxylase: mhpA (ECD_00301).
5) trans-2,3-Dihydroxycinnamate => 2-Hydroxy-6-ketononatrienedioate. trans-2,3-Dihydroxycinnamate + Oxygen <=> 2-Hydroxy-6-ketononatrienedioate (R06788, EC 1.13.11.16). Catalysed by 2,3-dihydroxyphenylpropionate 1,2-dioxygenase: mhpB (ECD_00302).
6) 2-Hydroxy-6-ketononatrienedioate => 2-Hydroxy-2,4-pentadienoate. 2-Hydroxy-6-ketononatrienedioate + H2O <=> 2-Hydroxy-2,4-pentadienoate + Fumarate (R06789, EC 3.7.1.14). Catalysed by 2-hydroxy-6-oxonona-2,4-dienedioate hydrolase: mhpC (ECD_00303).
7) 2-Hydroxy-2,4-pentadienoate => 4-Hydroxy-2-oxopentanoate. 2-Hydroxy-2,4-pentadienoate + H2O <=> 4-Hydroxy-2-oxopentanoate (R02601, EC 4.2.1.80). Catalysed by 2-keto-4-pentenoate hydratase: mhpD (ECD_00304).
8) 4-Hydroxy-2-oxopentanoate => Acetaldehyde. Acetaldehyde + Pyruvate <=> 4-Hydroxy-2-oxopentanoate (R00750, EC 4.1.3.39). Catalysed by 4-hydroxy 2-oxovalerate aldolase: mhpE (ECD_00306).
9) Acetaldehyde <=> Acetyl-CoA. Acetaldehyde + CoA + NAD+ <=> Acetyl-CoA + NADH + H+ (R00228, EC 1.2.1.10). Catalysed by acetaldehyde dehydrogenase: mhpF (ECD_00305).

## Further reactions
  3-(2,3-Dihydroxyphenyl)propanoate => 2-Hydroxy-6-oxonona-2,4-diene-1,9-dioate. 3-(2,3-Dihydroxyphenyl)propanoate + Oxygen <=> 2-Hydroxy-6-oxonona-2,4-diene-1,9-dioate (R04376, EC 1.13.11.16). Catalysed by 2,3-dihydroxyphenylpropionate 1,2-dioxygenase: mhpB.
  2-Hydroxy-6-oxonona-2,4-diene-1,9-dioate => Succinate + 2-Hydroxy-2,4-pentadienoate. 2-Hydroxy-2,4-pentadienoate + Succinate <=> 2-Hydroxy-6-oxonona-2,4-diene-1,9-dioate + H2O (R02603, EC 3.7.1.14). Catalysed by 2-hydroxy-6-oxonona-2,4-dienedioate hydrolase: mhpC.
  3-(3-Hydroxyphenyl)propanoic acid => 3-(2,3-Dihydroxyphenyl)propanoate. 3-(3-Hydroxyphenyl)propanoic acid + Oxygen + NADH + H+ <=> 3-(2,3-Dihydroxyphenyl)propanoate + H2O + NAD+ (R06786, EC 1.14.13.127). Catalysed by 3-(3-hydroxy-phenyl)propionate hydroxylase: mhpA.
  Phenylpropanoate => cis-3-(Carboxy-ethyl)-3,5-cyclo-hexadiene-1,2-diol. Phenylpropanoate + Oxygen + NADH + H+ <=> cis-3-(Carboxy-ethyl)-3,5-cyclo-hexadiene-1,2-diol + NAD+ (R06782, EC 1.14.12.19). Catalysed by 3-phenylpropionate/trans-cinnamate dioxygenase ferredoxin reductase component: hcaD; 3-phenylpropionate/trans-cinnamate dioxygenase subunit alpha: hcaE; 3-phenylpropionate/trans-cinnamate dioxygenase subunit beta: hcaF; 3-phenylpropionate/trans-cinnamate dioxygenase ferredoxin component: hcaC.
  cis-3-(Carboxy-ethyl)-3,5-cyclo-hexadiene-1,2-diol => 3-(2,3-Dihydroxyphenyl)propanoate. cis-3-(Carboxy-ethyl)-3,5-cyclo-hexadiene-1,2-diol + NAD+ <=> 3-(2,3-Dihydroxyphenyl)propanoate + NADH + H+ (R06784, EC 1.3.1.87). Catalysed by 2,3-dihydroxy-2,3-dihydrophenylpropionate dehydrogenase: hcaB.
  Phenyllactate <=> Phenylpyruvate. Phenyllactate + NAD+ <=> Phenylpyruvate + NADH + H+ (R01370, EC 1.1.1.237). Catalysed by hydroxycarboxylate dehydrogenase B: ybiC (ECD_00768).
  Phenylpyruvate <=> L-Phenylalanine. L-Phenylalanine + 2-Oxoglutarate <=> Phenylpyruvate + L-Glutamate (R00694, EC 2.6.1.1, 2.6.1.57, 2.6.1.9). Catalysed by aspartate aminotransferase: aspC (ECD_00932); histidinol-phosphate aminotransferase: hisC (ECD_01923); aromatic-amino-acid transaminase: tyrB (ECD_03926).
  D-Phenylalanine => Phenylpyruvate. D-Phenylalanine + H2O + Quinone <=> Phenylpyruvate + Ammonia + Hydroquinone (R01374, EC 1.4.5.1). Catalysed by D-amino-acid dehydrogenase: dadA (ECD_01164).
  Phenylacetaldehyde <=> Phenylacetic acid. Phenylacetaldehyde + NAD+ + H2O <=> Phenylacetic acid + NADH + H+ (R02536, EC 1.2.1.39). Catalysed by phenylacetaldehyde dehydrogenase: feaB (ECD_01357).
  L-Phenylalanine => N-Acetyl-L-phenylalanine. Acetyl-CoA + L-Phenylalanine <=> CoA + N-Acetyl-L-phenylalanine (R00693, EC 2.3.1.53). Catalysed by L-phenylalanine/L-methionine N-acetyltransferase: yhhY (ECD_03292).
  L-Phenylalanine => 2-Phenylacetamide. L-Phenylalanine + Oxygen <=> 2-Phenylacetamide + CO2 (R00698, EC 1.11.1.21). Catalysed by catalase-peroxidase: katG (ECD_03828).
  Phenethylamine <=> Phenylacetaldehyde. Phenethylamine + Oxygen + H2O <=> Phenylacetaldehyde + Ammonia + Hydrogen peroxide (R02613, EC 1.4.3.21). Catalysed by primary-amine oxidase: tynA (ECD_01358).
  Phenyllactate <=> Phenylpyruvate. Phenyllactate + NADP+ <=> Phenylpyruvate + NADPH + H+ (R01371, EC 1.1.1.237). Catalysed by hydroxycarboxylate dehydrogenase B: ybiC.

## Compounds on the reference map, across all species
Pyruvate; Acetyl-CoA; Succinate; L-Phenylalanine; L-Tyrosine; Acetaldehyde; Succinyl-CoA; Fumarate; Phenylpyruvate; trans-Cinnamate; Benzoyl-CoA; Phenylacetyl-CoA; 2-Hydroxy-2,4-pentadienoate; Phenylacetaldehyde; 4-Hydroxyphenylacetate; 3-(2-Hydroxyphenyl)propanoate; trans-2-Hydroxycinnamate; alpha-Oxo-benzeneacetic acid; 3-Oxoadipyl-CoA; D-Phenylalanine; 2-Phenylacetamide; 2-Hydroxy-3-phenylpropenoate; N-Acetyl-L-phenylalanine; 4-Hydroxy-2-oxopentanoate; 3-(2,3-Dihydroxyphenyl)propanoate; Phenylacetylglutamine; 2-Hydroxy-6-oxonona-2,4-diene-1,9-dioate; Phenethylamine; 3-Hydroxyphenylacetate; Phenylacetylglycine; Phenyllactate; Phenylpropanoate; 2-Hydroxyphenylacetate; Phenylethyl alcohol; 2,6-Dihydroxyphenylacetate; Phenylacetic acid; 3-(3-Hydroxyphenyl)propanoic acid; cis-3-(Carboxy-ethyl)-3,5-cyclo-hexadiene-1,2-diol; trans-3-Hydroxycinnamate; cis-3-(3-Carboxyethenyl)-3,5-cyclohexadiene-1,2-diol; trans-2,3-Dihydroxycinnamate; 2-Hydroxy-6-ketononatrienedioate; 5-Carboxy-2-pentenoyl-CoA; (3S)-3-Hydroxyadipyl-CoA; Phenylglyoxylyl-CoA; 3-Oxo-5,6-dehydrosuberyl-CoA; 3-Oxo-5,6-dehydrosuberyl-CoA semialdehyde; 2-Oxepin-2(3H)-ylideneacetyl-CoA; 2-(1,2-Epoxy-1,2-dihydrophenyl)acetyl-CoA

This pathway is Phenylalanine metabolism - Escherichia coli BL21(DE3).
KEGG pathway ebl00360
Class: Metabolism > Amino acid metabolism

## Modules complete in this genome
  Trans-cinnamate degradation, trans-cinnamate => acetyl-CoA (M00545)

## Related pathways
  Glycolysis / Gluconeogenesis; Citrate cycle (TCA cycle); Tyrosine metabolism; Benzoate degradation; Phenylalanine, tyrosine and tryptophan biosynthesis; Styrene degradation
